Glycine, serine and threonine metabolism - Segniliparus rotundus
KEGG pathway srt00260
Organism: Segniliparus rotundus (Prokaryotes > Bacteria > Actinomycetota > Segniliparus)
Projected from a reference pathway through KEGG orthologs, so not all of it need apply to this organism.
Class: Metabolism > Amino acid metabolism

Serine is derived from 3-phospho-D-glycerate, an intermediate of glycolysis, and glycine is derived from serine. Threonine is an essential amino acid, which animals cannot synthesize. In bacteria and plants, threonine is derived from aspartate.

Threonine biosynthesis, aspartate => homoserine => threonine (module M00018, complete in this genome)
1) L-Aspartate => 4-Phospho-L-aspartate. ATP + L-Aspartate <=> ADP + 4-Phospho-L-aspartate (R00480, EC 2.7.2.4). Catalysed by aspartate kinase: Srot_2618.
2) 4-Phospho-L-aspartate => L-Aspartate 4-semialdehyde. L-Aspartate 4-semialdehyde + Orthophosphate + NADP+ <=> 4-Phospho-L-aspartate + NADPH + H+ (R02291, EC 1.2.1.11). Catalysed by aspartate-semialdehyde dehydrogenase: Srot_2620.
3) L-Aspartate 4-semialdehyde <=> L-Homoserine. L-Homoserine + NAD+ <=> L-Aspartate 4-semialdehyde + NADH + H+ (R01773, EC 1.1.1.3). Catalysed by homoserine dehydrogenase: Srot_0682. Alternatively: L-Homoserine + NADP+ <=> L-Aspartate 4-semialdehyde + NADPH + H+ (R01775, EC 1.1.1.3). Catalysed by homoserine dehydrogenase: Srot_0682.
4) L-Homoserine => O-Phospho-L-homoserine. ATP + L-Homoserine <=> ADP + O-Phospho-L-homoserine (R01771, EC 2.7.1.39). Catalysed by homoserine kinase: Srot_0684.
5) O-Phospho-L-homoserine => L-Threonine. O-Phospho-L-homoserine + H2O <=> L-Threonine + Orthophosphate (R01466, EC 4.2.3.1). Catalysed by threonine synthase: Srot_0683.

Betaine biosynthesis, choline => betaine (module M00555, complete in this genome)
1) Choline => Betaine aldehyde. Choline + Oxygen <=> Betaine aldehyde + Hydrogen peroxide (R01022, EC 1.1.3.17). Catalysed by choline oxidase: Srot_2479.
2) Betaine aldehyde => Betaine. Betaine aldehyde + NAD+ + H2O <=> Betaine + NADH + 2 H+ (R02565, EC 1.2.1.8). Catalysed by betaine-aldehyde dehydrogenase: Srot_2020, Srot_2477. Alternatively: Betaine aldehyde + NADP+ + H2O <=> Betaine + NADPH + 2 H+ (R02566, EC 1.2.1.8). Catalysed by betaine-aldehyde dehydrogenase: Srot_2020, Srot_2477. Alternatively: Betaine aldehyde + Oxygen + H2O <=> Betaine + Hydrogen peroxide (R08211, EC 1.1.3.17). Catalysed by choline oxidase: Srot_2479.

Serine biosynthesis, glycerate-3P => serine (module M00020, complete in this genome)
1) 3-Phospho-D-glycerate <=> 3-Phosphonooxypyruvate. 3-Phospho-D-glycerate + NAD+ <=> 3-Phosphonooxypyruvate + NADH + H+ (R01513, EC 1.1.1.95). Catalysed by D-3-phosphoglycerate dehydrogenase / 2-oxoglutarate reductase: Srot_2054.
2) 3-Phosphonooxypyruvate <=> O-Phospho-L-serine. O-Phospho-L-serine + 2-Oxoglutarate <=> 3-Phosphonooxypyruvate + L-Glutamate (R04173, EC 2.6.1.52). Catalysed by phosphoserine aminotransferase: Srot_0180.
3) O-Phospho-L-serine => L-Serine. O-Phospho-L-serine + H2O <=> L-Serine + Orthophosphate (R00582, EC 3.1.3.3). Catalysed by phosphoserine phosphatase: Srot_1367.

Glycine cleavage system (module M00621, complete in this genome)
1) Glycine + Lipoylprotein <=> [Protein]-S8-aminomethyldihydrolipoyllysine + CO2 (R03425, EC 1.4.4.2). Catalysed by glycine cleavage system P protein (glycine dehydrogenase): Srot_2269.
2) [Protein]-S8-aminomethyldihydrolipoyllysine + Tetrahydrofolate <=> Dihydrolipoylprotein + 5,10-Methylenetetrahydrofolate + Ammonia (R04125, EC 2.1.2.10). Catalysed by glycine cleavage system T protein (aminomethyltransferase): Srot_2095.
3) Dihydrolipoylprotein => Lipoylprotein. Dihydrolipoylprotein + NAD+ <=> Lipoylprotein + NADH + H+ (R03815, EC 1.8.1.4). Catalysed by dihydrolipoyl dehydrogenase: Srot_1984.
4) From the substrate of step 2: Glycine + Tetrahydrofolate => Ammonia + 5,10-Methylenetetrahydrofolate. Glycine + Tetrahydrofolate + NAD+ <=> 5,10-Methylenetetrahydrofolate + Ammonia + CO2 + NADH + H+ (R01221, EC 1.4.1.27). Catalysed by glycine cleavage system P protein (glycine dehydrogenase): Srot_2269; dihydrolipoyl dehydrogenase: Srot_1984; glycine cleavage system T protein (aminomethyltransferase): Srot_2095; glycine cleavage system H protein: Srot_2273.

Cysteine biosynthesis, homocysteine + serine => cysteine (module M00338, complete in this genome)
1) L-Serine + L-Homocysteine => L-Cystathionine. L-Serine + L-Homocysteine <=> L-Cystathionine + H2O (R01290, EC 4.2.1.22). Catalysed by cystathionine beta-synthase: Srot_0777, Srot_1980.
2) L-Cystathionine <=> L-Cysteine. L-Cystathionine + H2O <=> L-Cysteine + Ammonia + 2-Oxobutanoate (R01001, EC 4.4.1.1). Catalysed by cystathionine gamma-lyase: Srot_2032.

Betaine degradation, bacteria, betaine => pyruvate (module M00975, partly present)
1) Betaine => N,N-Dimethylglycine. Reaction R13016. No gene is listed for this step.
2) N,N-Dimethylglycine => Sarcosine. N,N-Dimethylglycine + Tetrahydrofolate + Oxygen <=> Sarcosine + 5,10-Methylenetetrahydrofolate + Hydrogen peroxide (R01564, EC 1.5.3.10). Catalysed by dimethylglycine oxidase: Srot_2474.
3) Sarcosine => Glycine. Sarcosine + H2O + Oxygen <=> Glycine + Formaldehyde + Hydrogen peroxide (R00610, EC 1.5.3.1). Catalysed by sarcosine oxidase: Srot_2475.
4) Glycine <=> L-Serine. 5,10-Methylenetetrahydrofolate + Glycine + H2O <=> Tetrahydrofolate + L-Serine (R00945, EC 2.1.2.1). Catalysed by glycine hydroxymethyltransferase: Srot_2593.
5) L-Serine => Pyruvate. L-Serine <=> Pyruvate + Ammonia (R00220, EC 4.3.1.19). Catalysed by threonine dehydratase: Srot_1131, Srot_1653.

Further reactions
L-Threonine => 2-Oxobutanoate. L-Threonine <=> 2-Oxobutanoate + Ammonia (R00996, EC 4.3.1.19). Catalysed by threonine dehydratase: Srot_1131, Srot_1653.
L-Serine => L-Cysteine. L-Serine + Hydrogen sulfide <=> L-Cysteine + H2O (R00891, EC 4.2.1.22). Catalysed by cystathionine beta-synthase: Srot_0777, Srot_1980.
L-Serine => Phosphatidylserine. CDP-diacylglycerol + L-Serine <=> CMP + Phosphatidylserine (R01800, EC 2.7.8.8). Catalysed by CDP-diacylglycerol---serine O-phosphatidyltransferase: Srot_0400.
L-Serine => L-Tryptophan. L-Serine + Indoleglycerol phosphate <=> L-Tryptophan + D-Glyceraldehyde 3-phosphate + H2O (R02722, EC 4.2.1.20). Catalysed by tryptophan synthase alpha chain: Srot_0453; tryptophan synthase beta chain: Srot_0454.
D-Glycerate => 2-Phospho-D-glycerate. D-Glycerate + ATP <=> 2-Phospho-D-glycerate + ADP (R08572, EC 2.7.1.165). Catalysed by glycerate 2-kinase: Srot_2267.
2-Phospho-D-glycerate <=> 3-Phospho-D-glycerate (R01518, EC 5.4.2.11). Catalysed by 2,3-bisphosphoglycerate-dependent phosphoglycerate mutase: Srot_1793.

Modules complete in this genome
Serine biosynthesis, glycerate-3P => serine (M00020)
Cysteine biosynthesis, homocysteine + serine => cysteine (M00338)
Threonine biosynthesis, aspartate => homoserine => threonine (M00018)
Betaine biosynthesis, choline => betaine (M00555)
Glycine cleavage system (M00621)
